DTTP biosynthesis in Klenkia marina

Class: Pyrimidine metabolism. Proteins placed by automatic annotation (unreviewed entries).

Member: thymidylate synthase (FAD) (EC 2.1.1.148). Genes: thyX (SAMN03159343_4052, A0A1G4Z363)
  dUMP + (6R)-5,10-methylene-5,6,7,8-tetrahydrofolate + NADPH + H(+) = dTMP + (6S)-5,6,7,8-tetrahydrofolate + NADP(+) [RHEA:29043]
